Ether lipid metabolism - Parabacteroides sp. CT06
KEGG pathway parc00565
Organism: Parabacteroides sp. CT06 (Prokaryotes > Bacteria > Bacteroidota > Parabacteroides)
Derived from the reference map by orthology, which does not show that the pathway is active here.
Class: Metabolism > Lipid metabolism

[Reactions]
O-1-Alk-1-enyl-2-acyl-sn-glycero-3-phosphoethanolamine => 1-(1-Alkenyl)-sn-glycero-3-phosphoethanolamine. O-1-Alk-1-enyl-2-acyl-sn-glycero-3-phosphoethanolamine + H2O <=> 1-(1-Alkenyl)-sn-glycero-3-phosphoethanolamine + Carboxylate (R07379, EC 3.1.1.4). Catalysed by phospholipase A1/A2: CI960_03480.
1-Radyl-2-acyl-sn-glycero-3-phosphocholine => 1-Organyl-2-lyso-sn-glycero-3-phosphocholine. 1-Radyl-2-acyl-sn-glycero-3-phosphocholine + H2O <=> 1-Organyl-2-lyso-sn-glycero-3-phosphocholine + Carboxylate (R07387, EC 3.1.1.4). Catalysed by phospholipase A1/A2: CI960_03480.
